Organism: Homo sapiens

Components:
PAGE1 (P antigen family member 1, UniProt O75459)
DGUOK (Deoxyguanosine kinase, mitochondrial, UniProt Q16854)
DDX49 (Probable ATP-dependent RNA helicase DDX49, UniProt Q9Y6V7)

hu.MAP: huMAP3_05869.1
Evidence: machine learning method evidence used in automatic assertion (ECO:0008004)

Complex: Predicted complex DDX49-DGUOK-PAGE1
Complex Portal accession: CPX-20101